Protoheme biosynthesis in Silicimonas algicola

Class: Porphyrin-containing compound metabolism. Proteins placed by automatic annotation (unreviewed entries).

Sub-pathway: protoheme from protoporphyrin-IX
Step 1 of 1: protoporphyrin ferrochelatase (EC 4.98.1.1); coproporphyrin ferrochelatase (EC 4.99.1.9). Genes: hemH (C8D95_104160, A0A316G6Q9)
  heme b + 2 H(+) = protoporphyrin IX + Fe(2+) [RHEA:22584]
  Fe-coproporphyrin III + 2 H(+) = coproporphyrin III + Fe(2+) [RHEA:49572]
